Organism: Homo sapiens
Evidence: text mining, prediction, high-throughput screens or automatic expansion of pathway diagrams; not curated as such by hand

Text-mined or predicted regulation:
- Transcription factors without a cited paper, each regulates transcription of [this gene product]: CXXC4, NRF1 [ReMap, DoRothEA confidence D]; E2F1 [RegNetwork, TRED, DoRothEA confidence D]; EGR1, ETS1, STAT1, TFAP2C, ZNF263 [PAZAR, DoRothEA confidence D]

Target: APLP1
Identifier: P51693
Protein name: Amyloid beta precursor like protein 1